eciYali (ecModels, model): Reactions with no subsystem (part 7 of 9)
Organism: Yarrowia lipolytica CLIB122
1820 reactions and 781 genes.

1355. L-valine transport (y001224)
   H+ [extracellular] + L-valine [extracellular] → H+ [cytoplasm] + L-valine [cytoplasm]
   Genes: YALI0B16522g or YALI0B19492g or YALI0B19800g or YALI0C09889g or YALI0C17237g or YALI0E10219g or YALI0F19866g
   Note: Reaction included due to orthology and bidirectional BLAST with S. cerevisiae gene, added by getModelFromHomology

1356. valine transport (y002093)
   L-valine [cytoplasm] → L-valine [mitochondrion]
   Note: Modeling reaction required for intercellular transport, gene unknown

1357. valine transport (reversible) (y002093_REV)
   L-valine [mitochondrion] → L-valine [cytoplasm]
   Note: Modeling reaction required for intercellular transport, gene unknown

1358. L-valine transport (reversible) (y001224_REV)
   H+ [cytoplasm] + L-valine [cytoplasm] → H+ [extracellular] + L-valine [extracellular]
   Genes: YALI0B16522g or YALI0B19492g or YALI0B19800g or YALI0C09889g or YALI0C17237g or YALI0E10219g or YALI0F19866g
   Note: Reaction included due to orthology and bidirectional BLAST with S. cerevisiae gene, added by getModelFromHomology

1359. nicotinate transport (y001235)
   nicotinate [extracellular] → nicotinate [cytoplasm]
   Genes: YALI0F21109g or YALI0E27247g or YALI0F19536g or YALI0C08569g or YALI0D10043g or YALI0F28193g or YALI0E20273g or YALI0D12100g or YALI0C02783g or YALI0E20471g or YALI0F05984g or YALI0F28369g
   Note: Reaction curated in iYali4.0

1360. nicotinate transport (reversible) (y001235_REV)
   nicotinate [cytoplasm] → nicotinate [extracellular]
   Genes: YALI0F21109g or YALI0E27247g or YALI0F19536g or YALI0C08569g or YALI0D10043g or YALI0F28193g or YALI0E20273g or YALI0D12100g or YALI0C02783g or YALI0E20471g or YALI0F05984g or YALI0F28369g
   Note: Reaction curated in iYali4.0

1361. octadecanoate (n-C18:0) transport (y001236)
   stearate [cytoplasm] → stearate [peroxisome]
   Note: Modeling reaction required for intercellular transport, gene unknown

1362. octadecanoate (n-C18:0) transport (reversible) (y001236_REV)
   stearate [peroxisome] → stearate [cytoplasm]
   Note: Modeling reaction required for intercellular transport, gene unknown

1363. stearate transport, cytoplasm-ER membrane (y003512)
   stearate [cytoplasm] → stearate [endoplasmic reticulum membrane]
   Note: Modeling reaction required for intercellular transport, gene unknown

1364. stearate transport, cytoplasm-ER membrane (reversible) (y003512_REV)
   stearate [endoplasmic reticulum membrane] → stearate [cytoplasm]
   Note: Modeling reaction required for intercellular transport, gene unknown

1365. octadecanoate (n-C18:0) transport, cytoplasm-lipid particle (y003573)
   stearate [cytoplasm] → stearate [lipid particle]
   Note: Modeling reaction required for intercellular transport, gene unknown

1366. octadecanoate (n-C18:0) transport, cytoplasm-lipid particle (reversible) (y003573_REV)
   stearate [lipid particle] → stearate [cytoplasm]
   Note: Modeling reaction required for intercellular transport, gene unknown

1367. octadecanoate (n-C18:0) transport (reversible) (y001981_REV)
   stearate [cytoplasm] → stearate [extracellular]
   Note: Modeling reaction required for intercellular transport, gene unknown

1368. octadecanoate (n-C18:0) transport (y001981)
   stearate [extracellular] → stearate [cytoplasm]
   Note: Modeling reaction required for intercellular transport, gene unknown

1369. stearate transport, cell envelope-cytoplasm (reversible) (y003610_REV)
   stearate [cytoplasm] → stearate [cell envelope]
   Note: Modeling reaction required for intercellular transport, gene unknown

1370. stearate transport, cell envelope-cytoplasm (y003610)
   stearate [cell envelope] → stearate [cytoplasm]
   Note: Modeling reaction required for intercellular transport, gene unknown

1371. stearate transport, mitochondrial membrane-cytoplasm (reversible) (y003679_REV)
   stearate [cytoplasm] → stearate [mitochondrial membrane]
   Note: Modeling reaction required for intercellular transport, gene unknown

1372. stearate transport, mitochondrial membrane-cytoplasm (y003679)
   stearate [mitochondrial membrane] → stearate [cytoplasm]
   Note: Modeling reaction required for intercellular transport, gene unknown

1373. pantothenate transport (y001241)
   H+ [extracellular] + (R)-pantothenate [extracellular] → (R)-pantothenate [cytoplasm] + H+ [cytoplasm]
   Genes: YALI0F06842g
   Note: Reaction included due to bidirectional BLAST with S. cerevisiae gene, added by getModelFromHomology

1374. pantothenate transport (reversible) (y001241_REV)
   (R)-pantothenate [cytoplasm] + H+ [cytoplasm] → H+ [extracellular] + (R)-pantothenate [extracellular]
   Genes: YALI0F06842g
   Note: Reaction included due to bidirectional BLAST with S. cerevisiae gene, added by getModelFromHomology

1375. pentaprenyl diphosphate transport (y001242)
   pentaprenyl diphosphate [cytoplasm] → pentaprenyl diphosphate [mitochondrion]
   Note: Modeling reaction required for intercellular transport, gene unknown

1376. pentaprenyl diphosphate transport (reversible) (y001242_REV)
   pentaprenyl diphosphate [mitochondrion] → pentaprenyl diphosphate [cytoplasm]
   Note: Modeling reaction required for intercellular transport, gene unknown

1377. potassium transport (y001249)
   H+ [extracellular] + potassium [extracellular] → H+ [cytoplasm] + potassium [cytoplasm]
   Genes: YALI0B17864g
   Note: Reaction included due to orthology and bidirectional BLAST with S. cerevisiae gene, added by getModelFromHomology

1378. potassium transport (reversible) (y001249_REV)
   H+ [cytoplasm] + potassium [cytoplasm] → H+ [extracellular] + potassium [extracellular]
   Genes: YALI0B17864g
   Note: Reaction included due to orthology and bidirectional BLAST with S. cerevisiae gene, added by getModelFromHomology

1379. putrescine transport (y001251)
   H+ [cytoplasm] + putrescine [extracellular] → H+ [extracellular] + putrescine [cytoplasm]
   Genes: YALI0A15576g or YALI0F07062g
   Note: Reaction included due to orthology with S. cerevisiae gene, added by getModelFromHomology

1380. putrescine transport (y001252)
   H+ [vacuole] + putrescine [cytoplasm] → H+ [cytoplasm] + putrescine [vacuole]
   Genes: YALI0A15576g or YALI0F07062g
   Note: Reaction included due to orthology with S. cerevisiae gene, added by getModelFromHomology

1381. putrescine transport (reversible) (y001252_REV)
   H+ [cytoplasm] + putrescine [vacuole] → H+ [vacuole] + putrescine [cytoplasm]
   Genes: YALI0A15576g or YALI0F07062g
   Note: Reaction included due to orthology with S. cerevisiae gene, added by getModelFromHomology

1382. putrescine transport (reversible) (y001251_REV)
   H+ [extracellular] + putrescine [cytoplasm] → H+ [cytoplasm] + putrescine [extracellular]
   Genes: YALI0A15576g or YALI0F07062g
   Note: Reaction included due to orthology with S. cerevisiae gene, added by getModelFromHomology

1383. pyridoxine symport (y001253)
   H+ [extracellular] + pyridoxine [extracellular] → H+ [cytoplasm] + pyridoxine [cytoplasm]
   Genes: YALI0D07392g
   Note: Reaction included due to orthology with S. cerevisiae gene, added by getModelFromHomology

1384. pyridoxine symport (reversible) (y001253_REV)
   H+ [cytoplasm] + pyridoxine [cytoplasm] → H+ [extracellular] + pyridoxine [extracellular]
   Genes: YALI0D07392g
   Note: Reaction included due to orthology with S. cerevisiae gene, added by getModelFromHomology

1385. spermidine transport (y001260)
   H+ [cytoplasm] + spermidine [extracellular] → H+ [extracellular] + spermidine [cytoplasm]
   Genes: YALI0A15576g or YALI0B04202g or YALI0B16522g or YALI0B19492g or YALI0B19800g or YALI0C07678g or YALI0C09889g or YALI0C15807g or YALI0C17237g or YALI0E10219g or YALI0F07062g or YALI0F19866g
   Note: Reaction included due to orthology with S. cerevisiae gene, added by getModelFromHomology

1386. spermidine transport (y001261)
   H+ [vacuole] + spermidine [cytoplasm] → H+ [cytoplasm] + spermidine [vacuole]
   Genes: YALI0A15576g or YALI0F07062g
   Note: Reaction included due to orthology with S. cerevisiae gene, added by getModelFromHomology

1387. spermidine transport (reversible) (y001261_REV)
   H+ [cytoplasm] + spermidine [vacuole] → H+ [vacuole] + spermidine [cytoplasm]
   Genes: YALI0A15576g or YALI0F07062g
   Note: Reaction included due to orthology with S. cerevisiae gene, added by getModelFromHomology

1388. spermidine transport (reversible) (y001260_REV)
   H+ [extracellular] + spermidine [cytoplasm] → H+ [cytoplasm] + spermidine [extracellular]
   Genes: YALI0A15576g or YALI0B04202g or YALI0B16522g or YALI0B19492g or YALI0B19800g or YALI0C07678g or YALI0C09889g or YALI0C15807g or YALI0C17237g or YALI0E10219g or YALI0F07062g or YALI0F19866g
   Note: Reaction included due to orthology with S. cerevisiae gene, added by getModelFromHomology

1389. spermine transport (y001262)
   H+ [cytoplasm] + spermine [extracellular] → H+ [extracellular] + spermine [cytoplasm]
   Genes: YALI0A15576g or YALI0B21142g or YALI0F07062g
   Note: Reaction included due to orthology with S. cerevisiae gene, added by getModelFromHomology

1390. spermine transport (y001263)
   H+ [vacuole] + spermine [cytoplasm] → H+ [cytoplasm] + spermine [vacuole]
   Genes: YALI0A15576g or YALI0B21142g or YALI0F07062g
   Note: Reaction included due to orthology with S. cerevisiae gene, added by getModelFromHomology

1391. spermine transport (reversible) (y001263_REV)
   H+ [cytoplasm] + spermine [vacuole] → H+ [vacuole] + spermine [cytoplasm]
   Genes: YALI0A15576g or YALI0B21142g or YALI0F07062g
   Note: Reaction included due to orthology with S. cerevisiae gene, added by getModelFromHomology

1392. spermine transport (reversible) (y001262_REV)
   H+ [extracellular] + spermine [cytoplasm] → H+ [cytoplasm] + spermine [extracellular]
   Genes: YALI0A15576g or YALI0B21142g or YALI0F07062g
   Note: Reaction included due to orthology with S. cerevisiae gene, added by getModelFromHomology

1393. taurine transport (y001268)
   taurine [cytoplasm] → taurine [extracellular]
   Note: Modeling reaction required for intercellular transport, gene unknown

1394. taurine transport (reversible) (y001268_REV)
   taurine [extracellular] → taurine [cytoplasm]
   Note: Modeling reaction required for intercellular transport, gene unknown

1395. urea transport (y001273)
   2 H+ [extracellular] + urea [extracellular] → 2 H+ [cytoplasm] + urea [cytoplasm]
   Genes: YALI0B04202g or YALI0C15807g
   Note: Reaction included due to orthology and bidirectional BLAST with S. cerevisiae gene, added by getModelFromHomology

1396. urea transport (reversible) (y001273_REV)
   2 H+ [cytoplasm] + urea [cytoplasm] → 2 H+ [extracellular] + urea [extracellular]
   Genes: YALI0B04202g or YALI0C15807g
   Note: Reaction included due to orthology and bidirectional BLAST with S. cerevisiae gene, added by getModelFromHomology

1397. (1-3)-beta-D-glucan transport (y001543)
   (1-3)-beta-D-glucan [cell envelope] → (1-3)-beta-D-glucan [cytoplasm]
   Note: Modeling reaction required for intercellular transport, gene unknown

1398. carbohydrate pseudoreaction
   0.4068 chitin + 0.0032 trehalose + 0.4415 (1-3)-beta-D-glucan + 0.1104 mannan → carbohydrate  (cytoplasm)

1399. (1-3)-beta-D-glucan transport (reversible) (y001543_REV)
   (1-3)-beta-D-glucan [cytoplasm] → (1-3)-beta-D-glucan [cell envelope]
   Note: Modeling reaction required for intercellular transport, gene unknown

1400. 1D-myo-inositol 1-phosphate transport (y001562)
   1D-myo-inositol 1-phosphate [endoplasmic reticulum] → 1D-myo-inositol 1-phosphate [cytoplasm]
   Note: Modeling reaction required for intercellular transport, gene unknown

1401. 1D-myo-inositol 1-phosphate transport (reversible) (y001562_REV)
   1D-myo-inositol 1-phosphate [cytoplasm] → 1D-myo-inositol 1-phosphate [endoplasmic reticulum]
   Note: Modeling reaction required for intercellular transport, gene unknown

1402. 2-dehydro-3-deoxy-D-arabino-heptonate7-phohsphate transport (y001567)
   7-phospho-2-dehydro-3-deoxy-D-arabino-heptonic acid [cytoplasm] → 7-phospho-2-dehydro-3-deoxy-D-arabino-heptonic acid [mitochondrion]
   Note: Modeling reaction required for intercellular transport, gene unknown

1403. 2-dehydro-3-deoxy-D-arabino-heptonate7-phohsphate transport (reversible) (y001567_REV)
   7-phospho-2-dehydro-3-deoxy-D-arabino-heptonic acid [mitochondrion] → 7-phospho-2-dehydro-3-deoxy-D-arabino-heptonic acid [cytoplasm]
   Note: Modeling reaction required for intercellular transport, gene unknown

1404. 2-dehydropantoate transport (y001568)
   2-dehydropantoate [cytoplasm] → 2-dehydropantoate [mitochondrion]
   Note: Modeling reaction required for intercellular transport, gene unknown

1405. 2-dehydropantoate transport (reversible) (y001568_REV)
   2-dehydropantoate [mitochondrion] → 2-dehydropantoate [cytoplasm]
   Note: Modeling reaction required for intercellular transport, gene unknown

1406. 2-isopropylmalate transport (y001573)
   2-isopropylmalate [cytoplasm] → 2-isopropylmalate [extracellular]
   Note: Modeling reaction required for intercellular transport, gene unknown

1407. 2-isopropylmalate transport (reversible) (y001573_REV)
   2-isopropylmalate [extracellular] → 2-isopropylmalate [cytoplasm]
   Note: Modeling reaction required for intercellular transport, gene unknown

1408. 2-isopropylmalate transport (y001574)
   2-isopropylmalate [cytoplasm] → 2-isopropylmalate [mitochondrion]
   Note: Modeling reaction required for intercellular transport, gene unknown

1409. 2-isopropylmalate transport (reversible) (y001574_REV)
   2-isopropylmalate [mitochondrion] → 2-isopropylmalate [cytoplasm]
   Note: Modeling reaction required for intercellular transport, gene unknown

1410. 2-methyl-1-butanol transport (y001575)
   2-methylbutanol [cytoplasm] → 2-methylbutanol [extracellular]
   Note: Modeling reaction required for intercellular transport, gene unknown

1411. 2-methyl-1-butanol transport (reversible) (y001575_REV)
   2-methylbutanol [extracellular] → 2-methylbutanol [cytoplasm]
   Note: Modeling reaction required for intercellular transport, gene unknown

1412. 2-methyl-1-butanol transport (y001576)
   2-methylbutanol [cytoplasm] → 2-methylbutanol [mitochondrion]
   Note: Modeling reaction required for intercellular transport, gene unknown

1413. 2-methyl-1-butanol transport (reversible) (y001576_REV)
   2-methylbutanol [mitochondrion] → 2-methylbutanol [cytoplasm]
   Note: Modeling reaction required for intercellular transport, gene unknown

1414. 2-methylbutanal transport (y001578)
   2-methylbutanal [cytoplasm] → 2-methylbutanal [extracellular]
   Note: Modeling reaction required for intercellular transport, gene unknown

1415. 2-methylbutanal transport (reversible) (y001578_REV)
   2-methylbutanal [extracellular] → 2-methylbutanal [cytoplasm]
   Note: Modeling reaction required for intercellular transport, gene unknown

1416. 2-methylbutanal transport (y001579)
   2-methylbutanal [cytoplasm] → 2-methylbutanal [mitochondrion]
   Note: Modeling reaction required for intercellular transport, gene unknown

1417. 2-methylbutanal transport (reversible) (y001579_REV)
   2-methylbutanal [mitochondrion] → 2-methylbutanal [cytoplasm]
   Note: Modeling reaction required for intercellular transport, gene unknown

1418. 2-methylpropanal transport (y001582)
   isobutyraldehyde [cytoplasm] → isobutyraldehyde [extracellular]
   Note: Modeling reaction required for intercellular transport, gene unknown

1419. 2-methylpropanal transport (reversible) (y001582_REV)
   isobutyraldehyde [extracellular] → isobutyraldehyde [cytoplasm]
   Note: Modeling reaction required for intercellular transport, gene unknown

1420. 2-methylpropanal transport (y001583)
   isobutyraldehyde [cytoplasm] → isobutyraldehyde [mitochondrion]
   Note: Modeling reaction required for intercellular transport, gene unknown

1421. 2-methylpropanal transport (reversible) (y001583_REV)
   isobutyraldehyde [mitochondrion] → isobutyraldehyde [cytoplasm]
   Note: Modeling reaction required for intercellular transport, gene unknown

1422. 2-oxobutanoate transporter (y001585)
   2-oxobutanoate [cytoplasm] → 2-oxobutanoate [mitochondrion]
   Note: Modeling reaction required for intercellular transport, gene unknown

1423. 2-oxobutanoate transporter (reversible) (y001585_REV)
   2-oxobutanoate [mitochondrion] → 2-oxobutanoate [cytoplasm]
   Note: Modeling reaction required for intercellular transport, gene unknown

1424. 2-phenylethanol transport (y001590)
   2-phenylethanol [extracellular] → 2-phenylethanol [cytoplasm]
   Note: Modeling reaction required for intercellular transport, gene unknown

1425. 2-phenylethanol transport (reversible) (y001590_REV)
   2-phenylethanol [cytoplasm] → 2-phenylethanol [extracellular]
   Note: Modeling reaction required for intercellular transport, gene unknown

1426. 2-phenylethanol transport (reversible) (y001591_REV)
   2-phenylethanol [cytoplasm] → 2-phenylethanol [mitochondrion]
   Note: Modeling reaction required for intercellular transport, gene unknown

1427. 2-phenylethanol transport (y001591)
   2-phenylethanol [mitochondrion] → 2-phenylethanol [cytoplasm]
   Note: Modeling reaction required for intercellular transport, gene unknown

1428. 3-carboxy-4-methyl-2-oxopentanoate transport (y001595)
   (2S)-2-isopropyl-3-oxosuccinate [cytoplasm] → (2S)-2-isopropyl-3-oxosuccinate [mitochondrion]
   Note: Modeling reaction required for intercellular transport, gene unknown

1429. 3-carboxy-4-methyl-2-oxopentanoate transport (reversible) (y001595_REV)
   (2S)-2-isopropyl-3-oxosuccinate [mitochondrion] → (2S)-2-isopropyl-3-oxosuccinate [cytoplasm]
   Note: Modeling reaction required for intercellular transport, gene unknown

1430. 3-methyl-2-oxopentanoate transport (y001596)
   (S)-3-methyl-2-oxopentanoate [cytoplasm] → (S)-3-methyl-2-oxopentanoate [mitochondrion]
   Note: Modeling reaction required for intercellular transport, gene unknown

1431. 3-methyl-2-oxopentanoate transport (reversible) (y001596_REV)
   (S)-3-methyl-2-oxopentanoate [mitochondrion] → (S)-3-methyl-2-oxopentanoate [cytoplasm]
   Note: Modeling reaction required for intercellular transport, gene unknown

1432. 3-methylbutanal transport (y001599)
   3-methylbutanal [cytoplasm] → 3-methylbutanal [extracellular]
   Note: Modeling reaction required for intercellular transport, gene unknown

1433. 3-methylbutanal transport (reversible) (y001599_REV)
   3-methylbutanal [extracellular] → 3-methylbutanal [cytoplasm]
   Note: Modeling reaction required for intercellular transport, gene unknown

1434. 3-methylbutanal transport (y001600)
   3-methylbutanal [cytoplasm] → 3-methylbutanal [mitochondrion]
   Note: Modeling reaction required for intercellular transport, gene unknown

1435. 3-methylbutanal transport (reversible) (y001600_REV)
   3-methylbutanal [mitochondrion] → 3-methylbutanal [cytoplasm]
   Note: Modeling reaction required for intercellular transport, gene unknown

1436. 3-octaprenyl-4-hydroxybenzoate transport (y001601)
   3-hexaprenyl-4-hydroxybenzoic acid [cytoplasm] → 3-hexaprenyl-4-hydroxybenzoic acid [mitochondrion]
   Note: Modeling reaction required for intercellular transport, gene unknown

1437. 3-octaprenyl-4-hydroxybenzoate transport (reversible) (y001601_REV)
   3-hexaprenyl-4-hydroxybenzoic acid [mitochondrion] → 3-hexaprenyl-4-hydroxybenzoic acid [cytoplasm]
   Note: Modeling reaction required for intercellular transport, gene unknown

1438. 4-hydroxy-2-oxoglutarate transport (y001609)
   4-hydroxy-2-oxoglutarate [cytoplasm] → 4-hydroxy-2-oxoglutarate [mitochondrion]
   Note: Modeling reaction required for intercellular transport, gene unknown

1439. 4-hydroxy-2-oxoglutarate transport (reversible) (y001609_REV)
   4-hydroxy-2-oxoglutarate [mitochondrion] → 4-hydroxy-2-oxoglutarate [cytoplasm]
   Note: Modeling reaction required for intercellular transport, gene unknown

1440. 4-hydroxy-2-oxoglutarate transport (y001610)
   4-hydroxy-2-oxoglutarate [cytoplasm] → 4-hydroxy-2-oxoglutarate [peroxisome]
   Note: Modeling reaction required for intercellular transport, gene unknown

1441. 4-hydroxy-2-oxoglutarate transport (reversible) (y001610_REV)
   4-hydroxy-2-oxoglutarate [peroxisome] → 4-hydroxy-2-oxoglutarate [cytoplasm]
   Note: Modeling reaction required for intercellular transport, gene unknown

1442. 4-hydroxybenzoate transport (y001611)
   4-hydroxybenzoate [cytoplasm] → 4-hydroxybenzoate [mitochondrion]
   Note: Modeling reaction required for intercellular transport, gene unknown

1443. 4-hydroxybenzoate transport (reversible) (y001611_REV)
   4-hydroxybenzoate [mitochondrion] → 4-hydroxybenzoate [cytoplasm]
   Note: Modeling reaction required for intercellular transport, gene unknown

1444. 7,8-diaminononanoate transport (y001628)
   7,8-diaminononanoate [extracellular] → 7,8-diaminononanoate [cytoplasm]
   Note: Modeling reaction required for intercellular transport, gene unknown

1445. 7,8-diaminononanoate transport (reversible) (y001628_REV)
   7,8-diaminononanoate [cytoplasm] → 7,8-diaminononanoate [extracellular]
   Note: Modeling reaction required for intercellular transport, gene unknown

1446. acetaldehyde transport (y001632)
   acetaldehyde [mitochondrion] → acetaldehyde [cytoplasm]
   Note: Modeling reaction required for intercellular transport, gene unknown

1447. acetaldehyde transport (reversible) (y001632_REV)
   acetaldehyde [cytoplasm] → acetaldehyde [mitochondrion]
   Note: Modeling reaction required for intercellular transport, gene unknown

1448. acetaldehyde transport (reversible) (y001633_REV)
   acetaldehyde [cytoplasm] → acetaldehyde [extracellular]
   Note: Modeling reaction required for intercellular transport, gene unknown

1449. acetaldehyde transport (y001633)
   acetaldehyde [extracellular] → acetaldehyde [cytoplasm]
   Note: Modeling reaction required for intercellular transport, gene unknown

1450. acetyl-CoA transport (y001637)
   acetyl-CoA [cytoplasm] → acetyl-CoA [nucleus]
   Note: Modeling reaction required for intercellular transport, gene unknown

1451. acetyl-CoA transport (reversible) (y001637_REV)
   acetyl-CoA [nucleus] → acetyl-CoA [cytoplasm]
   Note: Modeling reaction required for intercellular transport, gene unknown

1452. ceramide transport (y001676)
   ceramide-1 (C24) [Golgi] → ceramide-1 (C24) [endoplasmic reticulum]
   Note: Modeling reaction required for intercellular transport, gene unknown

1453. ceramide transport (reversible) (y001676_REV)
   ceramide-1 (C24) [endoplasmic reticulum] → ceramide-1 (C24) [Golgi]
   Note: Modeling reaction required for intercellular transport, gene unknown

1454. ceramide transport (y001677)
   ceramide-2 (C24) [Golgi] → ceramide-2 (C24) [endoplasmic reticulum]
   Note: Modeling reaction required for intercellular transport, gene unknown

1455. ceramide transport (reversible) (y001677_REV)
   ceramide-2 (C24) [endoplasmic reticulum] → ceramide-2 (C24) [Golgi]
   Note: Modeling reaction required for intercellular transport, gene unknown

1456. ceramide transport (y001679)
   ceramide-1 (C26) [Golgi] → ceramide-1 (C26) [endoplasmic reticulum]
   Note: Modeling reaction required for intercellular transport, gene unknown

1457. ceramide transport (reversible) (y001679_REV)
   ceramide-1 (C26) [endoplasmic reticulum] → ceramide-1 (C26) [Golgi]
   Note: Modeling reaction required for intercellular transport, gene unknown

1458. ceramide transport (y001680)
   ceramide-2 (C26) [Golgi] → ceramide-2 (C26) [endoplasmic reticulum]
   Note: Modeling reaction required for intercellular transport, gene unknown

1459. ceramide transport (reversible) (y001680_REV)
   ceramide-2 (C26) [endoplasmic reticulum] → ceramide-2 (C26) [Golgi]
   Note: Modeling reaction required for intercellular transport, gene unknown

1460. D-arabinose transport (y001707)
   D-arabinose [extracellular] → D-arabinose [cytoplasm]
   Note: Modeling reaction required for intercellular transport, gene unknown

1461. D-arabinose transport (reversible) (y001707_REV)
   D-arabinose [cytoplasm] → D-arabinose [extracellular]
   Note: Modeling reaction required for intercellular transport, gene unknown

1462. D-erythrose 4-phosphate transport (y001708)
   D-erythrose 4-phosphate [cytoplasm] → D-erythrose 4-phosphate [mitochondrion]
   Note: Modeling reaction required for intercellular transport, gene unknown

1463. D-erythrose 4-phosphate transport (reversible) (y001708_REV)
   D-erythrose 4-phosphate [mitochondrion] → D-erythrose 4-phosphate [cytoplasm]
   Note: Modeling reaction required for intercellular transport, gene unknown

1464. D-sorbitol transport (y001717)
   D-glucitol [extracellular] → D-glucitol [cytoplasm]
   Note: Modeling reaction required for intercellular transport, gene unknown

1465. D-sorbitol transport (reversible) (y001717_REV)
   D-glucitol [cytoplasm] → D-glucitol [extracellular]
   Note: Modeling reaction required for intercellular transport, gene unknown

1466. D-xylose transport (y001719)
   D-xylose [extracellular] → D-xylose [cytoplasm]
   Note: Modeling reaction required for intercellular transport, gene unknown

1467. D-xylose transport (reversible) (y001719_REV)
   D-xylose [cytoplasm] → D-xylose [extracellular]
   Note: Modeling reaction required for intercellular transport, gene unknown

1468. deamino-NAD+ diffusion (y001726)
   deamido-NAD(+) [cytoplasm] → deamido-NAD(+) [nucleus]
   Note: Modeling reaction required for intercellular transport, gene unknown

1469. deamino-NAD+ diffusion (reversible) (y001726_REV)
   deamido-NAD(+) [nucleus] → deamido-NAD(+) [cytoplasm]
   Note: Modeling reaction required for intercellular transport, gene unknown

1470. dGDP transport (y001737)
   dGDP [cytoplasm] → dGDP [nucleus]
   Note: Modeling reaction required for intercellular transport, gene unknown

1471. dGDP transport (reversible) (y001737_REV)
   dGDP [nucleus] → dGDP [cytoplasm]
   Note: Modeling reaction required for intercellular transport, gene unknown

1472. dihydrofolate transport (y001743)
   dihydrofolic acid [cytoplasm] → dihydrofolic acid [mitochondrion]
   Note: Modeling reaction required for intercellular transport, gene unknown

1473. dihydrofolate transport (reversible) (y001743_REV)
   dihydrofolic acid [mitochondrion] → dihydrofolic acid [cytoplasm]
   Note: Modeling reaction required for intercellular transport, gene unknown

1474. dihydropteroate transport (y001745)
   7,8-dihydropteroate [cytoplasm] → 7,8-dihydropteroate [mitochondrion]
   Note: Modeling reaction required for intercellular transport, gene unknown

1475. dihydropteroate transport (reversible) (y001745_REV)
   7,8-dihydropteroate [mitochondrion] → 7,8-dihydropteroate [cytoplasm]
   Note: Modeling reaction required for intercellular transport, gene unknown

1476. dihydroxyacetone phosphate transport (y001746)
   dihydroxyacetone phosphate [mitochondrion] → dihydroxyacetone phosphate [cytoplasm]
   Note: Modeling reaction required for intercellular transport, gene unknown

1477. dihydroxyacetone phosphate transport, cytoplasm-ER membrane (y003535)
   dihydroxyacetone phosphate [cytoplasm] → dihydroxyacetone phosphate [endoplasmic reticulum membrane]
   Note: Modeling reaction required for intercellular transport, gene unknown

1478. dihydroxyacetone phosphate transport, cytoplasm-ER membrane (reversible) (y003535_REV)
   dihydroxyacetone phosphate [endoplasmic reticulum membrane] → dihydroxyacetone phosphate [cytoplasm]
   Note: Modeling reaction required for intercellular transport, gene unknown

1479. dihydroxyacetone phosphate transport, cytoplasm-lipid particle (y003582)
   dihydroxyacetone phosphate [cytoplasm] → dihydroxyacetone phosphate [lipid particle]
   Note: Modeling reaction required for intercellular transport, gene unknown

1480. dihydroxyacetone phosphate transport, cytoplasm-lipid particle (reversible) (y003582_REV)
   dihydroxyacetone phosphate [lipid particle] → dihydroxyacetone phosphate [cytoplasm]
   Note: Modeling reaction required for intercellular transport, gene unknown

1481. dihydroxyacetone phosphate transport (reversible) (y001746_REV)
   dihydroxyacetone phosphate [cytoplasm] → dihydroxyacetone phosphate [mitochondrion]
   Note: Modeling reaction required for intercellular transport, gene unknown

1482. dolichol phosphate transport (y001748)
   dolichyl phosphate [cytoplasm] → dolichyl phosphate [endoplasmic reticulum]
   Note: Modeling reaction required for intercellular transport, gene unknown

1483. dolichol phosphate transport (reversible) (y001748_REV)
   dolichyl phosphate [endoplasmic reticulum] → dolichyl phosphate [cytoplasm]
   Note: Modeling reaction required for intercellular transport, gene unknown

1484. dUDP diffusion (y001751)
   dUDP [cytoplasm] → dUDP [nucleus]
   Note: Modeling reaction required for intercellular transport, gene unknown

1485. dUDP diffusion (reversible) (y001751_REV)
   dUDP [nucleus] → dUDP [cytoplasm]
   Note: Modeling reaction required for intercellular transport, gene unknown

1486. dUMP transport (y001752)
   dUMP [cytoplasm] → dUMP [nucleus]
   Note: Modeling reaction required for intercellular transport, gene unknown

1487. dUMP transport (reversible) (y001752_REV)
   dUMP [nucleus] → dUMP [cytoplasm]
   Note: Modeling reaction required for intercellular transport, gene unknown

1488. ergosta-5,6,22,24,(28)-tetraen-3beta-ol transport (y001754)
   ergosta-5,7,22,24(28)-tetraen-3beta-ol [cytoplasm] → ergosta-5,7,22,24(28)-tetraen-3beta-ol [endoplasmic reticulum]
   Note: Modeling reaction required for intercellular transport, gene unknown

1489. ergosta-5,6,22,24,(28)-tetraen-3beta-ol transport (reversible) (y001754_REV)
   ergosta-5,7,22,24(28)-tetraen-3beta-ol [endoplasmic reticulum] → ergosta-5,7,22,24(28)-tetraen-3beta-ol [cytoplasm]
   Note: Modeling reaction required for intercellular transport, gene unknown

1490. ergosta-5,7,22,24(28)-tetraen-3beta-ol transport (reversible) (y002139_REV)
   ergosta-5,7,22,24(28)-tetraen-3beta-ol [cytoplasm] → ergosta-5,7,22,24(28)-tetraen-3beta-ol [extracellular]
   Note: Modeling reaction required for intercellular transport, gene unknown

1491. ergosta-5,7,22,24(28)-tetraen-3beta-ol transport (y002139)
   ergosta-5,7,22,24(28)-tetraen-3beta-ol [extracellular] → ergosta-5,7,22,24(28)-tetraen-3beta-ol [cytoplasm]
   Note: Modeling reaction required for intercellular transport, gene unknown

1492. farnesyl diphosphate transport (y001766)
   farnesyl diphosphate [cytoplasm] → farnesyl diphosphate [mitochondrion]
   Note: Modeling reaction required for intercellular transport, gene unknown

1493. farnesyl diphosphate transport (reversible) (y001766_REV)
   farnesyl diphosphate [mitochondrion] → farnesyl diphosphate [cytoplasm]
   Note: Modeling reaction required for intercellular transport, gene unknown

1494. fatty acid transport (y001770)
   decanoate [cytoplasm] → decanoate [peroxisome]
   Note: Modeling reaction required for intercellular transport, gene unknown

1495. fatty acid transport (reversible) (y001770_REV)
   decanoate [peroxisome] → decanoate [cytoplasm]
   Note: Modeling reaction required for intercellular transport, gene unknown

1496. decanoate (n-C10:0) transport (reversible) (y002185_REV)
   decanoate [cytoplasm] → decanoate [extracellular]
   Note: Modeling reaction required for intercellular transport, gene unknown

1497. decanoate (n-C10:0) transport (y002185)
   decanoate [extracellular] → decanoate [cytoplasm]
   Note: Modeling reaction required for intercellular transport, gene unknown

1498. fatty acid transport (y001771)
   laurate [cytoplasm] → laurate [peroxisome]
   Note: Modeling reaction required for intercellular transport, gene unknown

1499. fatty acid transport (reversible) (y001771_REV)
   laurate [peroxisome] → laurate [cytoplasm]
   Note: Modeling reaction required for intercellular transport, gene unknown

1500. laurate transport, cytoplasm-ER membrane (y003508)
   laurate [cytoplasm] → laurate [endoplasmic reticulum membrane]
   Note: Modeling reaction required for intercellular transport, gene unknown

1501. laurate transport, ER membrane-lipid particle (y003681)
   laurate [endoplasmic reticulum membrane] → laurate [lipid particle]
   Note: Modeling reaction required for intercellular transport, gene unknown

1502. laurate transport, ER membrane-lipid particle (reversible) (y003681_REV)
   laurate [lipid particle] → laurate [endoplasmic reticulum membrane]
   Note: Modeling reaction required for intercellular transport, gene unknown

1503. laurate transport, cytoplasm-ER membrane (reversible) (y003508_REV)
   laurate [endoplasmic reticulum membrane] → laurate [cytoplasm]
   Note: Modeling reaction required for intercellular transport, gene unknown

1504. laurate (n-C12:0) transport (reversible) (y002186_REV)
   laurate [cytoplasm] → laurate [extracellular]
   Note: Modeling reaction required for intercellular transport, gene unknown

1505. laurate (n-C12:0) transport (y002186)
   laurate [extracellular] → laurate [cytoplasm]
   Note: Modeling reaction required for intercellular transport, gene unknown

1506. fatty acid transport (y001772)
   myristate [cytoplasm] → myristate [peroxisome]
   Note: Modeling reaction required for intercellular transport, gene unknown

1507. fatty acid transport (reversible) (y001772_REV)
   myristate [peroxisome] → myristate [cytoplasm]
   Note: Modeling reaction required for intercellular transport, gene unknown

1508. myristate transport, cytoplasm-ER membrane (y003509)
   myristate [cytoplasm] → myristate [endoplasmic reticulum membrane]
   Note: Modeling reaction required for intercellular transport, gene unknown

1509. myristate transport, ER membrane-lipid particle (y003682)
   myristate [endoplasmic reticulum membrane] → myristate [lipid particle]
   Note: Modeling reaction required for intercellular transport, gene unknown

1510. myristate transport, ER membrane-lipid particle (reversible) (y003682_REV)
   myristate [lipid particle] → myristate [endoplasmic reticulum membrane]
   Note: Modeling reaction required for intercellular transport, gene unknown

1511. myristate transport, cytoplasm-ER membrane (reversible) (y003509_REV)
   myristate [endoplasmic reticulum membrane] → myristate [cytoplasm]
   Note: Modeling reaction required for intercellular transport, gene unknown

1512. myristate (n-C14:0) transport (reversible) (y001777_REV)
   myristate [cytoplasm] → myristate [extracellular]
   Note: Modeling reaction required for intercellular transport, gene unknown

1513. myristate (n-C14:0) transport (y001777)
   myristate [extracellular] → myristate [cytoplasm]
   Note: Modeling reaction required for intercellular transport, gene unknown

1514. fatty acid transport (y001774)
   palmitate [cytoplasm] → palmitate [peroxisome]
   Note: Modeling reaction required for intercellular transport, gene unknown

1515. fatty acid transport (reversible) (y001774_REV)
   palmitate [peroxisome] → palmitate [cytoplasm]
   Note: Modeling reaction required for intercellular transport, gene unknown